Glyoxylate cycle in Vibrio ordalii FS-238

Class: Carbohydrate metabolism. Proteins placed by automatic annotation (unreviewed entries).

Sub-pathway: (S)-malate from isocitrate
Step 2 of 2: malate synthase (EC 2.3.3.9). Genes: A1QS_11955 (A0A853R023)
  glyoxylate + acetyl-CoA + H2O = (S)-malate + CoA + H(+) [RHEA:18181]
